Escherichia coli FDAARGOS_536
=============================

Carbohydrate-active enzymes of this genome, by CAZy family (locus or protein name [GenBank protein]).
Taxonomy ID: 562
Lineage: cellular organisms; Bacteria; Pseudomonadati; Pseudomonadota; Gammaproteobacteria; Enterobacterales; Enterobacteriaceae; Escherichia
Glycoside Hydrolases (GH) in 44 proteins; GlycosylTransferases (GT) in 42 proteins; Carbohydrate Esterases (CE) in 6 proteins; Carbohydrate-Binding Modules (CBM) in 9 proteins

GH1
  EGX93_05915 [AYY92282.1]
  EGX93_18340 [AYY94540.1]
  EGX93_13570 [AYY93668.1]
GH2
  EGX93_06195 [AYY92336.1]
  EGX93_24795 [AYY95674.1]
  EGX93_15040 [AYY93925.1]
GH3
  EGX93_09520 (BglX) [AYY92945.1]
  EGX93_03625 [AYY91889.1]
GH4
  EGX93_20685 [AYY94957.1]
  EGX93_06800 [AYY92446.1]
GH8
  EGX93_17325 [AYY94347.1]
GH13
  EGX93_07785 [AYY92631.1]
  EGX93_17565 [AYY94392.1]
  EGX93_05100 [AYY92140.1]
  EGX93_21595 (TreC) [AYY95123.1]
GH23
  EGX93_13925 (MltC) [AYY93728.1]
  EGX93_22795 [AYY95324.1]
  EGX93_11880 (MltF) [AYY93364.1]
  EGX93_04475 [AYY92036.1]
GH23+CBM50+CBM50
  EGX93_23950 [AYY95538.1]
GH24
  EGX93_08410 [AYY92746.1]
  EGX93_22545 [AYY95278.1]
  EGX93_03925 [AYY91942.1]
GH25
  EGX93_09370 [AYY92915.1]
GH31
  EGX93_18000 [AYY94478.1]
GH32
  EGX93_12840 [AYY93536.1]
GH33
  EGX93_01590 [AYY91510.1]
GH37
  EGX93_17265 [AYY94336.1]
  EGX93_04525 [AYY92045.1]
GH63
  EGX93_15060 [AYY93929.1]
GH65
  EGX93_05135 [AYY92147.1]
GH73
  EGX93_03495 (FlgJ) [AYY91863.1]
GH77
  EGX93_16685 [AYY94228.1]
GH102
  EGX93_13045 [AYY93575.1]
GH103
  EGX93_12455 [AYY93462.1]
GH186
  EGX93_03335 [AYY95800.1]
  EGX93_05445 [AYY92202.1]
GHnc
  EGX93_17560 [AYY94391.1]
  EGX93_03575 (YceG) [AYY91879.1]
GT2
  EGX93_09055 [AYY92855.1]
  EGX93_09060 [AYY92856.1]
  EGX93_17770 [AYY94433.1]
  EGX93_03235 (PgaC) [AYY91813.1]
  EGX93_09160 (WcaA) [AYY92876.1]
  EGX93_17805 [AYY94440.1]
  EGX93_03340 [AYY91832.1]
  EGX93_09140 (WcaE) [AYY92872.1]
  EGX93_09040 [AYY92852.1]
  EGX93_10125 [AYY93059.1]
  EGX93_24840 [AYY95680.1]
GT4
  EGX93_14370 [AYY93799.1]
  EGX93_09115 (WcaI) [AYY92867.1]
  EGX93_17835 [AYY94446.1]
  EGX93_09085 (WcaL) [AYY92861.1]
GT5
  EGX93_16790 [AYY94248.1]
GT8
  EGX93_17810 [AYY94441.1]
  EGX93_17825 [AYY94444.1]
  EGX93_17820 [AYY94443.1]
GT9
  EGX93_17840 (RfaQ) [AYY94447.1]
  EGX93_17795 (RfaC) [AYY94438.1]
  EGX93_17790 [AYY94437.1]
GT19
  EGX93_23785 [AYY95513.1]
GT20
  EGX93_07615 [AYY92600.1]
GT25
  EGX93_09050 (fragment) [AYY92854.1]
GT26
  EGX93_18810 [AYY94621.1]
GT28
  EGX93_23305 (MurG) [AYY95420.1]
GT30
  EGX93_17845 [AYY94448.1]
GT35
  EGX93_16690 [AYY94229.1]
  EGX93_16785 [AYY94247.1]
GT51
  EGX93_15660 [AYY94040.1]
  EGX93_16585 [AYY94209.1]
  EGX93_23625 [AYY95482.1]
  EGX93_11715 [AYY93334.1]
GT56
  EGX93_18800 [AYY94619.1]
GT83
  EGX93_10140 [AYY93062.1]
GT107+GT107
  EGX93_14350 [AYY93796.1]
GT119
  EGX93_23300 [AYY95419.1]
  EGX93_01405 (RodA) [AYY91480.1]
GT120
  EGX93_18805 [AYY94620.1]
GT121
  EGX93_17800 [AYY94439.1]
GTnc
  EGX93_09150 (WcaC) [AYY92874.1]
CE4+GH153
  EGX93_03240 (PgaB) [AYY91814.1]
CE8
  EGX93_02040 [AYY91591.1]
CE9
  EGX93_15315 (NagA) [AYY93976.1]
  EGX93_01565 [AYY91505.1]
CE11
  EGX93_23335 [AYY95426.1]
CEnc
  EGX93_22135 [AYY95210.1]
CBM5+CBM5+CBM5+CBM5+CBM5+GH18
  EGX93_16315 [AYY94158.1]
CBM34+GH13
  EGX93_25020 [AYY95712.1]
CBM48+GH13
  EGX93_16800 [AYY94250.1]
  EGX93_16805 [AYY94251.1]
CBM50
  EGX93_12250 (LysM) [AYY93426.1]
  EGX93_12685 (NlpD) [AYY93506.1]
  EGX93_13385 [AYY93632.1]
  EGX93_07425 (MepM) [AYY92565.1]